Organism: Mus musculus (translated from human by orthology)

Regulation collected from pathway and interaction resources:
- Csnk2a1 (Casein kinase II subunit alpha) inhibits [this gene product] [HPRD, HPRD-phos, PhosphoPoint, PhosphoSite, SIGNOR, iPTMnet, phosphoELM; PMID 12591939, 18669648, 19664994, 19664995, 15302935, 15723518, 19215094]
- Csnk2a2 (Casein kinase II subunit alpha') inhibits [this gene product] [HPRD, HPRD-phos, PhosphoPoint, PhosphoSite, SIGNOR, iPTMnet, phosphoELM; PMID 12591939, 18669648, 19664994, 19664995, 15302935]
- Csnk2b (Casein kinase II subunit beta) inhibits [this gene product] [HPRD, HPRD-phos, PhosphoSite, SIGNOR, iPTMnet, phosphoELM; PMID 12591939, 18669648, 19664994, 19664995, 15302935]
- Gtf2f1 (General transcription factor IIF subunit 1) activates [this gene product] [BioGRID, HINT, HPRD, Lit-BM-17, Wang; PMID 12732728, 12591941, 19215094, 9765293, 12591939]
- Cdk9 (Cyclin-dependent kinase 9) activates [this gene product] [HINT, Wang; PMID 15201869, 16109377, 19914168]
- Polr2g (DNA-directed RNA polymerase II subunit RPB7) activates [this gene product] [HINT, Wang; PMID 26496610, 33961781, 35271311]
- Polr2b (DNA-directed RNA polymerase II subunit RPB2) activates [this gene product] [HINT, HPRD, IntAct, SPIKE, Wang; PMID 15670829, 35271311]
- Polr2f (DNA-directed RNA polymerases I, II, and III subunit RPABC2) activates [this gene product] [HINT, Wang; PMID 26496610, 35271311]
- Prmt5 acts on [this gene product] [HPRD, HPRD-phos, SPIKE; PMID 15670829]
- Stk38 (Serine/threonine-protein kinase 38) acts on [this gene product] [HPRD, PhosphoPoint, SPIKE; PMID 15670829]
- Signalling regulators without a cited paper, each activates [this gene product]: Ccnt1, Ccnt2, Gtf2f2, Polr2d, Polr2e, Polr2h, Polr2i, Polr2j, Polr2k, Polr2l [Wang]
- Foxp3 (Forkhead box protein P3) regulates transcription of [this gene product] [HTRIdb; PMID 20554955]
- Hif1a (Hypoxia-inducible factor 1-alpha) regulates transcription of [this gene product] [HTRIdb, JASPAR, PAZAR, DoRothEA confidence C; PMID 19828020]
- Phosphorylation at Ser730 by Csnk2a2 [HPRD, KEA, PhosphoSite, SIGNOR, phosphoELM; PMID 12591939, 18669648, 19664994, 19664995, 15302935]; Csnk2a1 [HPRD, KEA, PhosphoSite, SIGNOR, phosphoELM; PMID 12591939, 18669648, 19664994, 19664995, 15302935]; Csnk2b [HPRD, KEA, PhosphoSite, SIGNOR, phosphoELM; PMID 12591939, 18669648, 19664994, 19664995, 15302935]
- Methylation at Arg914 by Prmt5 [HPRD; PMID 15670829]
- Methylation at Arg918 by Prmt5 [HPRD; PMID 15670829]
- Phosphorylation at Ser942 by Csnk2a1 [PhosphoSite]
- Binding partners, no direction known: Erh [HPRD, SPIKE; PMID 15670829]; Wdr77 [HPRD, SPIKE; PMID 12560496, 15670829]

Target: Ctdp1
Identifier: Q7TSG2
Protein name: RNA polymerase II subunit A C-terminal domain phosphatase